N(7)-methylguanine-tRNA biosynthesis in Erysiphe neolycopersici

Class: tRNA modification. Proteins placed by automatic annotation (unreviewed entries).

Member: tRNA (guanine(46)-N(7))-methyltransferase (EC 2.1.1.33). Genes: TRM8 (OnM2_059041, A0A420HQ16)
  guanosine(46) in tRNA + S-adenosyl-L-methionine = N(7)-methylguanosine(46) in tRNA + S-adenosyl-L-homocysteine [RHEA:42708]
Other members. Genes: OnM2_002022 (A0A420I7Z0)
